A KEGG organism pathway
Organism: Macrococcoides bohemicum (Prokaryotes > Bacteria > Bacilli > Macrococcoides)
Genes are placed on KEGG's reference pathway by orthology. The organism may not use every step.

[Reactions]
* Catechol => 2-Hydroxymuconate semialdehyde. Catechol + Oxygen <=> 2-Hydroxymuconate semialdehyde (R00816, EC 1.13.11.2). Catalysed by catechol 2,3-dioxygenase: HT586_10635.
* 2-Hydroxymuconate <=> gamma-Oxalocrotonate (R03966, EC 5.3.2.6). Catalysed by 4-oxalocrotonate tautomerase: HT586_06460.
* 3-Sulfocatechol => 2-Hydroxymuconate. 3-Sulfocatechol + Oxygen + H2O <=> 2-Hydroxymuconate + Sulfite (R07795, EC 1.13.11.2). Catalysed by catechol 2,3-dioxygenase: HT586_10635.

The pathway described above: Benzoate degradation - Macrococcoides bohemicum
KEGG pathway mboe00362
Class: Metabolism > Xenobiotics biodegradation and metabolism
